# Endocytosis - Auxenochlorella protothecoides
KEGG pathway apro04144
Organism: Auxenochlorella protothecoides (Eukaryotes > Plants > Green algae > Trebouxiophyceae)
Genes are placed on KEGG's reference pathway by orthology. The organism may not use every step.
Class: Cellular Processes > Transport and catabolism

Endocytosis is a mechanism for cells to remove ligands, nutrients, and plasma membrane (PM) proteins, and lipids from the cell surface, bringing them into the cell interior. Transmembrane proteins entering through clathrin-dependent endocytosis (CDE) have sequences in their cytoplasmic domains that bind to the APs (adaptor-related protein complexes) and enable their rapid removal from the PM. In addition to APs and clathrin, there are numerous accessory proteins including dynamin. Depending on the various proteins that enter the endosome membrane, these cargoes are sorted to distinct destinations. Some cargoes, such as nutrient receptors, are recycled back to the PM. Ubiquitylated membrane proteins, such as activated growth-factor receptors, are sorted into intraluminal vesicles and eventually end up in the lysosome lumen via multivesicular endosomes (MVEs). There are distinct mechanisms of clathrin-independent endocytosis (CIE) depending upon the cargo and the cell type.

## Interactions and regulation (reference wiring, genes placed by orthology)
- F751_6280 [CHMP5] binds F751_4119 [VPS4].
- F751_4119 [VPS4] binds F751_5551 [VTA1].
- F751_5537 [CHMP1] binds the complex of F751_4119 [VPS4] + F751_5551 [VTA1] and F751_4703 [CHMP2A]/F751_2224 [CHMP2B].
- F751_4434 [CHMP4A_B] binds F751_4911 [PDCD6IP].

## Genes
- F751_1541: Phosphatidylinositol 4-phosphate 5-kinase 2 [K00889; EC 2.7.1.68]
- F751_2974: Clathrin heavy chain 1 [K04646]
- F751_2983: AP-2 complex subunit alpha-1 [K11824]
- F751_3673: AP-2 complex subunit mu [K11826]
- F751_3947: AP-2 complex subunit sigma [K11827]
- F751_3972: Clathrin interactor EPSIN 3 [K12471]
- F751_5002: Actin-related protein 2 [K17260]
- F751_3076: Actin-related protein 3 [K18584]
- F751_2695: Actin-related protein 2/3 complex subunit 1B [K05757]
- F751_3494: Actin-related protein 2/3 complex subunit 4 [K05755]
- F751_2616: Heat shock cognate 70 kDa protein [K03283]
- F751_3047: Stromal 70 kDa heat shock-related protein, chloroplastic [K03283]
- F751_6345: Vacuolar protein sorting-associated protein 29 [K18467]
- F751_0321: Vacuolar protein sorting-associated protein 26B [K18466]
- F751_3132: Vacuolar protein sorting-associated protein 35 [K18468]
- F751_1062: AMSH-like ubiquitin thioesterase 1 [K11866; EC 3.4.19.12]
- F751_6593: Ras-related protein Rab7 [K07897; EC 3.6.5.2]
- F751_2915: Vacuolar protein sorting-associated protein 28-like protein 2 [K12184]
- F751_1197: Vacuolar protein sorting-associated protein 22-like protein 1 [K12188]
- F751_6195: Vacuolar protein sorting-associated protein 36 [K12190]
- F751_0549: Vacuolar protein sorting-associated protein 25 [K12189]
- F751_4581: Vacuolar protein sorting-associated protein 20-like protein 1 [K12195]
- F751_4434: Vacuolar protein sorting-associated protein 32-like protein 1 [K12194]
- F751_1350: Vacuolar protein sorting-associated protein 24-like protein 1 [K12193]
- F751_4703: Vacuolar protein sorting-associated protein 2-like protein 1 [K12191]
- F751_2224: Vacuolar protein sorting-associated protein 2-like protein 3 [K12192]
- F751_4119: Vacuolar protein sorting-associated protein 4 [K12196]
- F751_5551: Vacuolar protein sorting-associated protein VTA1-like protein [K12199]
- F751_5537: Charged multivesicular body protein 1 [K12197]
- F751_6280: Charged multivesicular body protein 5 [K12198]
- F751_4911: ALG-2 interacting protein X [K12200]
- F751_5339: Vacuolar protein sorting-associated protein vps5 [K17917]
- F751_1659: EH domain-containing protein 1 [K12483]
- F751_3184: Vacuolar protein sorting-associated protein 45-like protein [K12479]
- F751_4695: putative ADP-ribosylation factor GTPase-activating protein AGD5 [K12486]
- F751_6650: putative ADP-ribosylation factor GTPase-activating protein AGD5 [K12486]
- F751_3805: ADP-ribosylation factor GTPase-activating protein AGD7 [K12492]
- F751_3291: putative ADP-ribosylation factor GTPase-activating protein AGD9 [K12493]
- F751_2921: Brefeldin A-inhibited guanine nucleotide-exchange protein 2 [K18442]
- F751_6928: ARF guanine-nucleotide exchange factor GNOM [K18443]
- F751_4949: ADP-ribosylation factor 1 [K07937]

## Compounds on the reference map, across all species
GDP; GTP; 1-Phosphatidyl-1D-myo-inositol 3-phosphate; 1-Phosphatidyl-D-myo-inositol 4,5-bisphosphate; Phosphatidylinositol-3,4,5-trisphosphate; 1-Phosphatidyl-1D-myo-inositol 3,5-bisphosphate

## Related pathways
- Phosphatidylinositol signaling system; SNARE interactions in vesicular transport
